Beta-ketoadipate pathway in Comamonas serinivorans

Class: Aromatic compound metabolism. Proteins placed by automatic annotation (unreviewed entries).

Sub-pathway: 5-oxo-4,5-dihydro-2-furylacetate from catechol
Step 1 of 3: catechol 1,2-dioxygenase (EC 1.13.11.1). Genes: CCO03_07050 (A0A1Y0ELE4)
  catechol + O2 = cis,cis-muconate + 2 H(+) [RHEA:23852]
Step 3 of 3: muconolactone Delta-isomerase (EC 5.3.3.4). Genes: CCO03_07085 (A0A1Y0EMB2)
  (S)-muconolactone = (4,5-dihydro-5-oxofuran-2-yl)-acetate [RHEA:12348]
